ecModel_batch (Yeast-Species-GEMs, ec_Saccharomyces_eubayanus_GEM): Reactions with no subsystem (part 17 of 18)
Organism: Saccharomyces eubayanus
3295 reactions and 574 genes.

2944. phosphatidylethanolamine (1-16:1, 2-16:1) transport, mitochondrial membrane-ER membrane (reversible) (r_3774_REV)
   phosphatidylethanolamine (1-16:1, 2-16:1) [endoplasmic reticulum membrane] => phosphatidylethanolamine (1-16:1, 2-16:1) [mitochondrial membrane]

2945. phosphatidylethanolamine (1-16:1, 2-16:1) transport, mitochondrial membrane-ER membrane (r_3774)
   phosphatidylethanolamine (1-16:1, 2-16:1) [mitochondrial membrane] => phosphatidylethanolamine (1-16:1, 2-16:1) [endoplasmic reticulum membrane]

2946. phosphatidylethanolamine (1-16:1, 2-16:1) transport, Golgi membrane-ER membrane (reversible) (r_3822_REV)
   phosphatidylethanolamine (1-16:1, 2-16:1) [endoplasmic reticulum membrane] => phosphatidylethanolamine (1-16:1, 2-16:1) [Golgi membrane]
   Genes: DRS2 [YAL026C]

2947. phosphatidylethanolamine (1-16:1, 2-16:1) transport, Golgi membrane-ER membrane (r_3822)
   phosphatidylethanolamine (1-16:1, 2-16:1) [Golgi membrane] => phosphatidylethanolamine (1-16:1, 2-16:1) [endoplasmic reticulum membrane]
   Genes: DRS2 [YAL026C]

2948. phosphatidylethanolamine (1-16:1, 2-16:1) transport, vacuolar membrane-ER membrane (reversible) (r_3854_REV)
   phosphatidylethanolamine (1-16:1, 2-16:1) [endoplasmic reticulum membrane] => phosphatidylethanolamine (1-16:1, 2-16:1) [vacuolar membrane]

2949. phosphatidylethanolamine (1-16:1, 2-16:1) transport, vacuolar membrane-ER membrane (r_3854)
   phosphatidylethanolamine (1-16:1, 2-16:1) [vacuolar membrane] => phosphatidylethanolamine (1-16:1, 2-16:1) [endoplasmic reticulum membrane]

2950. phosphatidylethanolamine (1-18:0, 2-16:1) transport, ER membrane-lipid particle (r_3741)
   phosphatidylethanolamine (1-18:0, 2-16:1) [endoplasmic reticulum membrane] => phosphatidylethanolamine (1-18:0, 2-16:1) [lipid particle]

2951. phosphatidylethanolamine (1-18:0, 2-16:1) transport, ER membrane-lipid particle (reversible) (r_3741_REV)
   phosphatidylethanolamine (1-18:0, 2-16:1) [lipid particle] => phosphatidylethanolamine (1-18:0, 2-16:1) [endoplasmic reticulum membrane]

2952. phosphatidylethanolamine (1-18:0, 2-16:1) transport, ER membrane-cell envelope (r_3887)
   phosphatidylethanolamine (1-18:0, 2-16:1) [endoplasmic reticulum membrane] => phosphatidylethanolamine (1-18:0, 2-16:1) [cell envelope]
   Genes: DRS2 [YAL026C]

2953. phosphatidylethanolamine (1-18:0, 2-16:1) transport, ER membrane-cell envelope (reversible) (r_3887_REV)
   phosphatidylethanolamine (1-18:0, 2-16:1) [cell envelope] => phosphatidylethanolamine (1-18:0, 2-16:1) [endoplasmic reticulum membrane]
   Genes: DRS2 [YAL026C]

2954. phosphatidylethanolamine (1-18:0, 2-16:1) transport, mitochondrial membrane-ER membrane (reversible) (r_3775_REV)
   phosphatidylethanolamine (1-18:0, 2-16:1) [endoplasmic reticulum membrane] => phosphatidylethanolamine (1-18:0, 2-16:1) [mitochondrial membrane]

2955. phosphatidylethanolamine (1-18:0, 2-16:1) transport, mitochondrial membrane-ER membrane (r_3775)
   phosphatidylethanolamine (1-18:0, 2-16:1) [mitochondrial membrane] => phosphatidylethanolamine (1-18:0, 2-16:1) [endoplasmic reticulum membrane]

2956. phosphatidylethanolamine (1-18:0, 2-16:1) transport, Golgi membrane-ER membrane (reversible) (r_3823_REV)
   phosphatidylethanolamine (1-18:0, 2-16:1) [endoplasmic reticulum membrane] => phosphatidylethanolamine (1-18:0, 2-16:1) [Golgi membrane]
   Genes: DRS2 [YAL026C]

2957. phosphatidylethanolamine (1-18:0, 2-16:1) transport, Golgi membrane-ER membrane (r_3823)
   phosphatidylethanolamine (1-18:0, 2-16:1) [Golgi membrane] => phosphatidylethanolamine (1-18:0, 2-16:1) [endoplasmic reticulum membrane]
   Genes: DRS2 [YAL026C]

2958. phosphatidylethanolamine (1-18:0, 2-16:1) transport, vacuolar membrane-ER membrane (reversible) (r_3855_REV)
   phosphatidylethanolamine (1-18:0, 2-16:1) [endoplasmic reticulum membrane] => phosphatidylethanolamine (1-18:0, 2-16:1) [vacuolar membrane]

2959. phosphatidylethanolamine (1-18:0, 2-16:1) transport, vacuolar membrane-ER membrane (r_3855)
   phosphatidylethanolamine (1-18:0, 2-16:1) [vacuolar membrane] => phosphatidylethanolamine (1-18:0, 2-16:1) [endoplasmic reticulum membrane]

2960. phosphatidylethanolamine (1-18:1, 2-16:1) transport, ER membrane-lipid particle (r_3742)
   phosphatidylethanolamine (1-18:1, 2-16:1) [endoplasmic reticulum membrane] => phosphatidylethanolamine (1-18:1, 2-16:1) [lipid particle]

2961. phosphatidylethanolamine (1-18:1, 2-16:1) transport, ER membrane-lipid particle (reversible) (r_3742_REV)
   phosphatidylethanolamine (1-18:1, 2-16:1) [lipid particle] => phosphatidylethanolamine (1-18:1, 2-16:1) [endoplasmic reticulum membrane]

2962. phosphatidylethanolamine (1-18:1, 2-16:1) transport, ER membrane-cell envelope (r_3888)
   phosphatidylethanolamine (1-18:1, 2-16:1) [endoplasmic reticulum membrane] => phosphatidylethanolamine (1-18:1, 2-16:1) [cell envelope]
   Genes: DRS2 [YAL026C]

2963. phosphatidylethanolamine (1-18:1, 2-16:1) transport, ER membrane-cell envelope (reversible) (r_3888_REV)
   phosphatidylethanolamine (1-18:1, 2-16:1) [cell envelope] => phosphatidylethanolamine (1-18:1, 2-16:1) [endoplasmic reticulum membrane]
   Genes: DRS2 [YAL026C]

2964. phosphatidylethanolamine (1-18:1, 2-16:1) transport, mitochondrial membrane-ER membrane (reversible) (r_3776_REV)
   phosphatidylethanolamine (1-18:1, 2-16:1) [endoplasmic reticulum membrane] => phosphatidylethanolamine (1-18:1, 2-16:1) [mitochondrial membrane]

2965. phosphatidylethanolamine (1-18:1, 2-16:1) transport, mitochondrial membrane-ER membrane (r_3776)
   phosphatidylethanolamine (1-18:1, 2-16:1) [mitochondrial membrane] => phosphatidylethanolamine (1-18:1, 2-16:1) [endoplasmic reticulum membrane]

2966. phosphatidylethanolamine (1-18:1, 2-16:1) transport, Golgi membrane-ER membrane (reversible) (r_3824_REV)
   phosphatidylethanolamine (1-18:1, 2-16:1) [endoplasmic reticulum membrane] => phosphatidylethanolamine (1-18:1, 2-16:1) [Golgi membrane]
   Genes: DRS2 [YAL026C]

2967. phosphatidylethanolamine (1-18:1, 2-16:1) transport, Golgi membrane-ER membrane (r_3824)
   phosphatidylethanolamine (1-18:1, 2-16:1) [Golgi membrane] => phosphatidylethanolamine (1-18:1, 2-16:1) [endoplasmic reticulum membrane]
   Genes: DRS2 [YAL026C]

2968. phosphatidylethanolamine (1-18:1, 2-16:1) transport, vacuolar membrane-ER membrane (reversible) (r_3856_REV)
   phosphatidylethanolamine (1-18:1, 2-16:1) [endoplasmic reticulum membrane] => phosphatidylethanolamine (1-18:1, 2-16:1) [vacuolar membrane]

2969. phosphatidylethanolamine (1-18:1, 2-16:1) transport, vacuolar membrane-ER membrane (r_3856)
   phosphatidylethanolamine (1-18:1, 2-16:1) [vacuolar membrane] => phosphatidylethanolamine (1-18:1, 2-16:1) [endoplasmic reticulum membrane]

2970. phosphatidylethanolamine (1-16:0, 2-18:1) transport, ER membrane-lipid particle (r_3743)
   phosphatidylethanolamine (1-16:0, 2-18:1) [endoplasmic reticulum membrane] => phosphatidylethanolamine (1-16:0, 2-18:1) [lipid particle]

2971. phosphatidylethanolamine (1-16:0, 2-18:1) transport, ER membrane-lipid particle (reversible) (r_3743_REV)
   phosphatidylethanolamine (1-16:0, 2-18:1) [lipid particle] => phosphatidylethanolamine (1-16:0, 2-18:1) [endoplasmic reticulum membrane]

2972. phosphatidylethanolamine (1-16:0, 2-18:1) transport, ER membrane-cell envelope (r_3889)
   phosphatidylethanolamine (1-16:0, 2-18:1) [endoplasmic reticulum membrane] => phosphatidylethanolamine (1-16:0, 2-18:1) [cell envelope]
   Genes: DRS2 [YAL026C]

2973. phosphatidylethanolamine (1-16:0, 2-18:1) transport, ER membrane-cell envelope (reversible) (r_3889_REV)
   phosphatidylethanolamine (1-16:0, 2-18:1) [cell envelope] => phosphatidylethanolamine (1-16:0, 2-18:1) [endoplasmic reticulum membrane]
   Genes: DRS2 [YAL026C]

2974. phosphatidylethanolamine (1-16:0, 2-18:1) transport, mitochondrial membrane-ER membrane (reversible) (r_3777_REV)
   phosphatidylethanolamine (1-16:0, 2-18:1) [endoplasmic reticulum membrane] => phosphatidylethanolamine (1-16:0, 2-18:1) [mitochondrial membrane]

2975. phosphatidylethanolamine (1-16:0, 2-18:1) transport, mitochondrial membrane-ER membrane (r_3777)
   phosphatidylethanolamine (1-16:0, 2-18:1) [mitochondrial membrane] => phosphatidylethanolamine (1-16:0, 2-18:1) [endoplasmic reticulum membrane]

2976. phosphatidylethanolamine (1-16:0, 2-18:1) transport, Golgi membrane-ER membrane (reversible) (r_3825_REV)
   phosphatidylethanolamine (1-16:0, 2-18:1) [endoplasmic reticulum membrane] => phosphatidylethanolamine (1-16:0, 2-18:1) [Golgi membrane]
   Genes: DRS2 [YAL026C]

2977. phosphatidylethanolamine (1-16:0, 2-18:1) transport, Golgi membrane-ER membrane (r_3825)
   phosphatidylethanolamine (1-16:0, 2-18:1) [Golgi membrane] => phosphatidylethanolamine (1-16:0, 2-18:1) [endoplasmic reticulum membrane]
   Genes: DRS2 [YAL026C]

2978. phosphatidylethanolamine (1-16:0, 2-18:1) transport, vacuolar membrane-ER membrane (reversible) (r_3857_REV)
   phosphatidylethanolamine (1-16:0, 2-18:1) [endoplasmic reticulum membrane] => phosphatidylethanolamine (1-16:0, 2-18:1) [vacuolar membrane]

2979. phosphatidylethanolamine (1-16:0, 2-18:1) transport, vacuolar membrane-ER membrane (r_3857)
   phosphatidylethanolamine (1-16:0, 2-18:1) [vacuolar membrane] => phosphatidylethanolamine (1-16:0, 2-18:1) [endoplasmic reticulum membrane]

2980. phosphatidylethanolamine (1-16:1, 2-18:1) transport, ER membrane-lipid particle (r_3744)
   phosphatidylethanolamine (1-16:1, 2-18:1) [endoplasmic reticulum membrane] => phosphatidylethanolamine (1-16:1, 2-18:1) [lipid particle]

2981. phosphatidylethanolamine (1-16:1, 2-18:1) transport, ER membrane-lipid particle (reversible) (r_3744_REV)
   phosphatidylethanolamine (1-16:1, 2-18:1) [lipid particle] => phosphatidylethanolamine (1-16:1, 2-18:1) [endoplasmic reticulum membrane]

2982. phosphatidylethanolamine (1-16:1, 2-18:1) transport, ER membrane-cell envelope (r_3890)
   phosphatidylethanolamine (1-16:1, 2-18:1) [endoplasmic reticulum membrane] => phosphatidylethanolamine (1-16:1, 2-18:1) [cell envelope]
   Genes: DRS2 [YAL026C]

2983. phosphatidylethanolamine (1-16:1, 2-18:1) transport, ER membrane-cell envelope (reversible) (r_3890_REV)
   phosphatidylethanolamine (1-16:1, 2-18:1) [cell envelope] => phosphatidylethanolamine (1-16:1, 2-18:1) [endoplasmic reticulum membrane]
   Genes: DRS2 [YAL026C]

2984. phosphatidylethanolamine (1-16:1, 2-18:1) transport, mitochondrial membrane-ER membrane (reversible) (r_3778_REV)
   phosphatidylethanolamine (1-16:1, 2-18:1) [endoplasmic reticulum membrane] => phosphatidylethanolamine (1-16:1, 2-18:1) [mitochondrial membrane]

2985. phosphatidylethanolamine (1-16:1, 2-18:1) transport, mitochondrial membrane-ER membrane (r_3778)
   phosphatidylethanolamine (1-16:1, 2-18:1) [mitochondrial membrane] => phosphatidylethanolamine (1-16:1, 2-18:1) [endoplasmic reticulum membrane]

2986. phosphatidylethanolamine (1-16:1, 2-18:1) transport, Golgi membrane-ER membrane (reversible) (r_3826_REV)
   phosphatidylethanolamine (1-16:1, 2-18:1) [endoplasmic reticulum membrane] => phosphatidylethanolamine (1-16:1, 2-18:1) [Golgi membrane]
   Genes: DRS2 [YAL026C]

2987. phosphatidylethanolamine (1-16:1, 2-18:1) transport, Golgi membrane-ER membrane (r_3826)
   phosphatidylethanolamine (1-16:1, 2-18:1) [Golgi membrane] => phosphatidylethanolamine (1-16:1, 2-18:1) [endoplasmic reticulum membrane]
   Genes: DRS2 [YAL026C]

2988. phosphatidylethanolamine (1-16:1, 2-18:1) transport, vacuolar membrane-ER membrane (reversible) (r_3858_REV)
   phosphatidylethanolamine (1-16:1, 2-18:1) [endoplasmic reticulum membrane] => phosphatidylethanolamine (1-16:1, 2-18:1) [vacuolar membrane]

2989. phosphatidylethanolamine (1-16:1, 2-18:1) transport, vacuolar membrane-ER membrane (r_3858)
   phosphatidylethanolamine (1-16:1, 2-18:1) [vacuolar membrane] => phosphatidylethanolamine (1-16:1, 2-18:1) [endoplasmic reticulum membrane]

2990. phosphatidylethanolamine (1-18:0, 2-18:1) transport, ER membrane-lipid particle (r_3745)
   phosphatidylethanolamine (1-18:0, 2-18:1) [endoplasmic reticulum membrane] => phosphatidylethanolamine (1-18:0, 2-18:1) [lipid particle]

2991. phosphatidylethanolamine (1-18:0, 2-18:1) transport, ER membrane-lipid particle (reversible) (r_3745_REV)
   phosphatidylethanolamine (1-18:0, 2-18:1) [lipid particle] => phosphatidylethanolamine (1-18:0, 2-18:1) [endoplasmic reticulum membrane]

2992. phosphatidylethanolamine (1-18:0, 2-18:1) transport, ER membrane-cell envelope (r_3891)
   phosphatidylethanolamine (1-18:0, 2-18:1) [endoplasmic reticulum membrane] => phosphatidylethanolamine (1-18:0, 2-18:1) [cell envelope]
   Genes: DRS2 [YAL026C]

2993. phosphatidylethanolamine (1-18:0, 2-18:1) transport, ER membrane-cell envelope (reversible) (r_3891_REV)
   phosphatidylethanolamine (1-18:0, 2-18:1) [cell envelope] => phosphatidylethanolamine (1-18:0, 2-18:1) [endoplasmic reticulum membrane]
   Genes: DRS2 [YAL026C]

2994. phosphatidylethanolamine (1-18:0, 2-18:1) transport, mitochondrial membrane-ER membrane (reversible) (r_3779_REV)
   phosphatidylethanolamine (1-18:0, 2-18:1) [endoplasmic reticulum membrane] => phosphatidylethanolamine (1-18:0, 2-18:1) [mitochondrial membrane]

2995. phosphatidylethanolamine (1-18:0, 2-18:1) transport, mitochondrial membrane-ER membrane (r_3779)
   phosphatidylethanolamine (1-18:0, 2-18:1) [mitochondrial membrane] => phosphatidylethanolamine (1-18:0, 2-18:1) [endoplasmic reticulum membrane]

2996. phosphatidylethanolamine (1-18:0, 2-18:1) transport, Golgi membrane-ER membrane (reversible) (r_3827_REV)
   phosphatidylethanolamine (1-18:0, 2-18:1) [endoplasmic reticulum membrane] => phosphatidylethanolamine (1-18:0, 2-18:1) [Golgi membrane]
   Genes: DRS2 [YAL026C]

2997. phosphatidylethanolamine (1-18:0, 2-18:1) transport, Golgi membrane-ER membrane (r_3827)
   phosphatidylethanolamine (1-18:0, 2-18:1) [Golgi membrane] => phosphatidylethanolamine (1-18:0, 2-18:1) [endoplasmic reticulum membrane]
   Genes: DRS2 [YAL026C]

2998. phosphatidylethanolamine (1-18:0, 2-18:1) transport, vacuolar membrane-ER membrane (reversible) (r_3859_REV)
   phosphatidylethanolamine (1-18:0, 2-18:1) [endoplasmic reticulum membrane] => phosphatidylethanolamine (1-18:0, 2-18:1) [vacuolar membrane]

2999. phosphatidylethanolamine (1-18:0, 2-18:1) transport, vacuolar membrane-ER membrane (r_3859)
   phosphatidylethanolamine (1-18:0, 2-18:1) [vacuolar membrane] => phosphatidylethanolamine (1-18:0, 2-18:1) [endoplasmic reticulum membrane]

3000. phosphatidylethanolamine (1-18:1, 2-18:1) transport, ER membrane-lipid particle (r_3746)
   phosphatidylethanolamine (1-18:1, 2-18:1) [endoplasmic reticulum membrane] => phosphatidylethanolamine (1-18:1, 2-18:1) [lipid particle]

3001. phosphatidylethanolamine (1-18:1, 2-18:1) transport, ER membrane-lipid particle (reversible) (r_3746_REV)
   phosphatidylethanolamine (1-18:1, 2-18:1) [lipid particle] => phosphatidylethanolamine (1-18:1, 2-18:1) [endoplasmic reticulum membrane]

3002. phosphatidylethanolamine (1-18:1, 2-18:1) transport, ER membrane-cell envelope (r_3892)
   phosphatidylethanolamine (1-18:1, 2-18:1) [endoplasmic reticulum membrane] => phosphatidylethanolamine (1-18:1, 2-18:1) [cell envelope]
   Genes: DRS2 [YAL026C]

3003. phosphatidylethanolamine (1-18:1, 2-18:1) transport, ER membrane-cell envelope (reversible) (r_3892_REV)
   phosphatidylethanolamine (1-18:1, 2-18:1) [cell envelope] => phosphatidylethanolamine (1-18:1, 2-18:1) [endoplasmic reticulum membrane]
   Genes: DRS2 [YAL026C]

3004. phosphatidylethanolamine (1-18:1, 2-18:1) transport, mitochondrial membrane-ER membrane (reversible) (r_3780_REV)
   phosphatidylethanolamine (1-18:1, 2-18:1) [endoplasmic reticulum membrane] => phosphatidylethanolamine (1-18:1, 2-18:1) [mitochondrial membrane]

3005. phosphatidylethanolamine (1-18:1, 2-18:1) transport, mitochondrial membrane-ER membrane (r_3780)
   phosphatidylethanolamine (1-18:1, 2-18:1) [mitochondrial membrane] => phosphatidylethanolamine (1-18:1, 2-18:1) [endoplasmic reticulum membrane]

3006. phosphatidylethanolamine (1-18:1, 2-18:1) transport, Golgi membrane-ER membrane (reversible) (r_3828_REV)
   phosphatidylethanolamine (1-18:1, 2-18:1) [endoplasmic reticulum membrane] => phosphatidylethanolamine (1-18:1, 2-18:1) [Golgi membrane]
   Genes: DRS2 [YAL026C]

3007. phosphatidylethanolamine (1-18:1, 2-18:1) transport, Golgi membrane-ER membrane (r_3828)
   phosphatidylethanolamine (1-18:1, 2-18:1) [Golgi membrane] => phosphatidylethanolamine (1-18:1, 2-18:1) [endoplasmic reticulum membrane]
   Genes: DRS2 [YAL026C]

3008. phosphatidylethanolamine (1-18:1, 2-18:1) transport, vacuolar membrane-ER membrane (reversible) (r_3860_REV)
   phosphatidylethanolamine (1-18:1, 2-18:1) [endoplasmic reticulum membrane] => phosphatidylethanolamine (1-18:1, 2-18:1) [vacuolar membrane]

3009. phosphatidylethanolamine (1-18:1, 2-18:1) transport, vacuolar membrane-ER membrane (r_3860)
   phosphatidylethanolamine (1-18:1, 2-18:1) [vacuolar membrane] => phosphatidylethanolamine (1-18:1, 2-18:1) [endoplasmic reticulum membrane]

3010. 1-acylglycerophosphocholine (16:0) transport, ER membrane-lipid particle (r_3747)
   1-acylglycerophosphocholine (16:0) [endoplasmic reticulum membrane] => 1-acylglycerophosphocholine (16:0) [lipid particle]

3011. 1-acylglycerophosphocholine (16:0) transport, ER membrane-lipid particle (reversible) (r_3747_REV)
   1-acylglycerophosphocholine (16:0) [lipid particle] => 1-acylglycerophosphocholine (16:0) [endoplasmic reticulum membrane]

3012. 1-acylglycerophosphocholine (16:1) transport, ER membrane-lipid particle (r_3748)
   1-acylglycerophosphocholine (16:1) [endoplasmic reticulum membrane] => 1-acylglycerophosphocholine (16:1) [lipid particle]

3013. 1-acylglycerophosphocholine (16:1) transport, ER membrane-lipid particle (reversible) (r_3748_REV)
   1-acylglycerophosphocholine (16:1) [lipid particle] => 1-acylglycerophosphocholine (16:1) [endoplasmic reticulum membrane]

3014. 1-acylglycerophosphocholine (18:0) transport, ER membrane-lipid particle (r_3749)
   1-acylglycerophosphocholine (18:0) [endoplasmic reticulum membrane] => 1-acylglycerophosphocholine (18:0) [lipid particle]

3015. 1-acylglycerophosphocholine (18:0) transport, ER membrane-lipid particle (reversible) (r_3749_REV)
   1-acylglycerophosphocholine (18:0) [lipid particle] => 1-acylglycerophosphocholine (18:0) [endoplasmic reticulum membrane]

3016. 1-acylglycerophosphocholine (18:1) transport, ER membrane-lipid particle (r_3750)
   1-acylglycerophosphocholine (18:1) [endoplasmic reticulum membrane] => 1-acylglycerophosphocholine (18:1) [lipid particle]

3017. 1-acylglycerophosphocholine (18:1) transport, ER membrane-lipid particle (reversible) (r_3750_REV)
   1-acylglycerophosphocholine (18:1) [lipid particle] => 1-acylglycerophosphocholine (18:1) [endoplasmic reticulum membrane]

3018. 1-acylglycerophosphoethanolamine (16:0) transport, ER membrane-lipid particle (r_3751)
   1-acylglycerophosphoethanolamine (16:0) [endoplasmic reticulum membrane] => 1-acylglycerophosphoethanolamine (16:0) [lipid particle]

3019. 1-acylglycerophosphoethanolamine (16:0) transport, ER membrane-lipid particle (reversible) (r_3751_REV)
   1-acylglycerophosphoethanolamine (16:0) [lipid particle] => 1-acylglycerophosphoethanolamine (16:0) [endoplasmic reticulum membrane]

3020. 1-acylglycerophosphoethanolamine (16:1) transport, ER membrane-lipid particle (r_3752)
   1-acylglycerophosphoethanolamine (16:1) [endoplasmic reticulum membrane] => 1-acylglycerophosphoethanolamine (16:1) [lipid particle]

3021. 1-acylglycerophosphoethanolamine (16:1) transport, ER membrane-lipid particle (reversible) (r_3752_REV)
   1-acylglycerophosphoethanolamine (16:1) [lipid particle] => 1-acylglycerophosphoethanolamine (16:1) [endoplasmic reticulum membrane]

3022. 1-acylglycerophosphoethanolamine (18:0) transport, ER membrane-lipid particle (r_3753)
   1-acylglycerophosphoethanolamine (18:0) [endoplasmic reticulum membrane] => 1-acylglycerophosphoethanolamine (18:0) [lipid particle]

3023. 1-acylglycerophosphoethanolamine (18:0) transport, ER membrane-lipid particle (reversible) (r_3753_REV)
   1-acylglycerophosphoethanolamine (18:0) [lipid particle] => 1-acylglycerophosphoethanolamine (18:0) [endoplasmic reticulum membrane]

3024. 1-acylglycerophosphoethanolamine (18:1) transport, ER membrane-lipid particle (r_3754)
   1-acylglycerophosphoethanolamine (18:1) [endoplasmic reticulum membrane] => 1-acylglycerophosphoethanolamine (18:1) [lipid particle]

3025. 1-acylglycerophosphoethanolamine (18:1) transport, ER membrane-lipid particle (reversible) (r_3754_REV)
   1-acylglycerophosphoethanolamine (18:1) [lipid particle] => 1-acylglycerophosphoethanolamine (18:1) [endoplasmic reticulum membrane]

3026. protein pseudoreaction (r_4047)
   0.527012 Ala-tRNA(Ala) + 0.184592 Arg-tRNA(Arg) + 0.11682 Asn-tRNA(Asn) + 0.341731 Asp-tRNA(Asp) + 0.00758126 Cys-tRNA(Cys) + 0.12107 Gln-tRNA(Gln) + 0.34667 Glu-tRNA(Glu) + 0.333575 Gly-tRNA(Gly) + 0.0761572 His-tRNA(His) + 0.22135 Ile-tRNA(Ile) + 0.340467 Leu-tRNA(Leu) + 0.328751 Lys-tRNA(Lys) + 0.0582379 Met-tRNA(Met) + 0.153808 Phe-tRNA(Phe) + 0.189187 Pro-tRNA(Pro) + 0.212964 Ser-tRNA(Ser) + 0.219857 Thr-tRNA(Thr) + 0.0326224 Trp-tRNA(Trp) + 0.117165 Tyr-tRNA(Tyr) + 0.30394 Val-tRNA(Val) => 0.527012 tRNA(Ala) + 0.184592 tRNA(Arg) + 0.11682 tRNA(Asn) + 0.341731 tRNA(Asp) + 0.00758126 tRNA(Cys) + 0.12107 tRNA(Gln) + 0.34667 tRNA(Glu) + 0.333575 tRNA(Gly) + 0.0761572 tRNA(His) + 0.22135 tRNA(Ile) + 0.340467 tRNA(Leu) + 0.328751 tRNA(Lys) + 0.0582379 tRNA(Met) + 0.153808 tRNA(Phe) + 0.189187 tRNA(Pro) + 0.212964 tRNA(Ser) + 0.219857 tRNA(Thr) + 0.0326224 tRNA(Trp) + 0.117165 tRNA(Tyr) + 0.30394 tRNA(Val) + protein  (cytoplasm)

3027. L-arginyl-tRNA(Arg):protein arginyltransferase (reversible) (r_4239_REV), EC 2.3.2.8
   H+ + tRNA(Arg) + L-Arginyl-protein => Arg-tRNA(Arg) + Protein  (cytoplasm)
   Genes: ATE1 [A0A0L8RIZ9_SACEU]

3028. L-arginyl-tRNA(Arg):protein arginyltransferase (r_4239), EC 2.3.2.8
   Arg-tRNA(Arg) + Protein => H+ + tRNA(Arg) + L-Arginyl-protein  (cytoplasm)
   Genes: ATE1 [A0A0L8RIZ9_SACEU]

3029. (R)-Acetoin:NAD+ oxidoreductase (r_4153), EC 1.1.1.303
   (R)-acetoin + NAD => H+ + NADH + diacetyl  (cytoplasm)
   Genes: BDH2 [A0A0L8RQ96_SACEU]

3030. (R)-Acetoin:NAD+ oxidoreductase (reversible) (r_4153_REV), EC 1.1.1.303
   H+ + NADH + diacetyl => (R)-acetoin + NAD  (cytoplasm)
   Genes: BDH2 [A0A0L8RQ96_SACEU]

3031. (R)-acetoin transport (r_4614)
   (R)-acetoin [cytoplasm] + H+ [cytoplasm] => H+ [nucleus] + (R)-acetoin [nucleus]

3032. Probable diacetyl reductase [(R)-acetoin forming] 2 (EC 1.1.1.303) (r_4154)
   NAD [nucleus] + (R)-acetoin [nucleus] => H+ [cytoplasm] + diacetyl [nucleus] + NADH [nucleus]
   Genes: BDH2 [A0A0L8RQ96_SACEU]

3033. Probable diacetyl reductase [(R)-acetoin forming] 2 (EC 1.1.1.303) (reversible) (r_4154_REV)
   H+ [cytoplasm] + diacetyl [nucleus] + NADH [nucleus] => NAD [nucleus] + (R)-acetoin [nucleus]
   Genes: BDH2 [A0A0L8RQ96_SACEU]

3034. (R)-acetoin transport (reversible) (r_4614_REV)
   H+ [nucleus] + (R)-acetoin [nucleus] => (R)-acetoin [cytoplasm] + H+ [cytoplasm]

3035. ADP-ribose 1''-phosphate phosphatase (EC 3.1.3.84) (EC 3.2.2.-) ([Protein ADP-ribosylglutamate] hydrolase) (r_4157)
   H2O + ADP-D-ribose 1''-phosphate => phosphate + ADP-ribose  (cytoplasm)
   Genes: POA1 [A0A0L8RNW9_SACEU] or YMR087W [A0A0L8RDX1_SACEU]

3036. ADP-ribose pyrophosphatase (EC 3.6.1.13) (ADP-ribose diphosphatase) (ADP-ribose phosphohydrolase) (Adenosine diphosphoribose pyrophosphatase) (ADPR-PPase) (r_4160)
   H2O + ADP-ribose => AMP + 2 H+ + D-ribofuranose 5-phosphate  (cytoplasm)
   Genes: YSA1 [A0A0L8RMP2_SACEU]

3037. ADP-ribose pyrophosphatase (EC 3.6.1.13) (ADP-ribose diphosphatase) (ADP-ribose phosphohydrolase) (Adenosine diphosphoribose pyrophosphatase) (ADPR-PPase) (reversible) (r_4160_REV)
   AMP + 2 H+ + D-ribofuranose 5-phosphate => H2O + ADP-ribose  (cytoplasm)
   Genes: YSA1 [A0A0L8RMP2_SACEU]

3038. ADP-ribose transport (r_4603)
   ADP-ribose [cytoplasm] => ADP-ribose [nucleus]

3039. ADP-ribose transport (reversible) (r_4603_REV)
   ADP-ribose [nucleus] => ADP-ribose [cytoplasm]

3040. ADP-ribose 1''-phosphate phosphatase (EC 3.1.3.84) (EC 3.2.2.-) ([Protein ADP-ribosylglutamate] hydrolase) (reversible) (r_4157_REV)
   phosphate + ADP-ribose => H2O + ADP-D-ribose 1''-phosphate  (cytoplasm)
   Genes: POA1 [A0A0L8RNW9_SACEU] or YMR087W [A0A0L8RDX1_SACEU]

3041. oxalate:CoA ligase (AMP-forming) (r_4164), EC 6.-.-.-
   ATP + CoA + Oxalate => AMP + diphosphate + Oxalyl-CoA  (peroxisome)
   Genes: PCS60 [A0A0L8RM42_SACEU]

3042. oxalate:CoA ligase (AMP-forming) (reversible) (r_4164_REV), EC 6.-.-.-
   AMP + diphosphate + Oxalyl-CoA => ATP + CoA + Oxalate  (peroxisome)
   Genes: PCS60 [A0A0L8RM42_SACEU]

3043. Probable ATP-dependent permease (r_4174)
   cholesterol [endoplasmic reticulum] => cholesterol [endoplasmic reticulum membrane]
   Genes: ADP1 [A0A0L8RMK9_SACEU]

3044. Probable ATP-dependent permease (reversible) (r_4174_REV)
   cholesterol [endoplasmic reticulum membrane] => cholesterol [endoplasmic reticulum]
   Genes: ADP1 [A0A0L8RMK9_SACEU]

3045. Putative aryl-alcohol dehydrogenase AAD3 (EC 1.1.1.-) (r_4175)
   NAD + 3-chlorobenzyl alcohol => H+ + NADH + 3-chlorobenzaldehyde  (cytoplasm)
   Genes: AAD3 [YCR107W] or AAD4 [YDL243C] or AAD10 [YJR155W] or AAD14 [A0A0L8RBV1_SACEU] or YPL088W [A0A0L8RAL2_SACEU]

3046. Putative aryl-alcohol dehydrogenase AAD3 (EC 1.1.1.-) (reversible) (r_4175_REV)
   H+ + NADH + 3-chlorobenzaldehyde => NAD + 3-chlorobenzyl alcohol  (cytoplasm)
   Genes: AAD3 [YCR107W] or AAD4 [YDL243C] or AAD10 [YJR155W] or AAD14 [A0A0L8RBV1_SACEU] or YPL088W [A0A0L8RAL2_SACEU]

3047. Putative aryl-alcohol dehydrogenase AAD3 (EC 1.1.1.-) (r_4176)
   NAD + 3-hydroxybenzyl alcohol => H+ + NADH + 3-hydroxybenzaldehyde  (cytoplasm)
   Genes: AAD3 [YCR107W] or AAD4 [YDL243C] or AAD10 [YJR155W] or AAD14 [A0A0L8RBV1_SACEU] or YPL088W [A0A0L8RAL2_SACEU]

3048. Putative aryl-alcohol dehydrogenase AAD3 (EC 1.1.1.-) (reversible) (r_4176_REV)
   H+ + NADH + 3-hydroxybenzaldehyde => NAD + 3-hydroxybenzyl alcohol  (cytoplasm)
   Genes: AAD3 [YCR107W] or AAD4 [YDL243C] or AAD10 [YJR155W] or AAD14 [A0A0L8RBV1_SACEU] or YPL088W [A0A0L8RAL2_SACEU]

3049. Putative aryl-alcohol dehydrogenase AAD3 (EC 1.1.1.-) (r_4177)
   NAD + 3-methylbenzyl alcohol => H+ + NADH + 3-methylbenzaldehyde  (cytoplasm)
   Genes: AAD3 [YCR107W] or AAD4 [YDL243C] or AAD10 [YJR155W] or AAD14 [A0A0L8RBV1_SACEU] or YPL088W [A0A0L8RAL2_SACEU]

3050. Putative aryl-alcohol dehydrogenase AAD3 (EC 1.1.1.-) (reversible) (r_4177_REV)
   H+ + NADH + 3-methylbenzaldehyde => NAD + 3-methylbenzyl alcohol  (cytoplasm)
   Genes: AAD3 [YCR107W] or AAD4 [YDL243C] or AAD10 [YJR155W] or AAD14 [A0A0L8RBV1_SACEU] or YPL088W [A0A0L8RAL2_SACEU]

3051. Putative aryl-alcohol dehydrogenase AAD3 (EC 1.1.1.-) (r_4178)
   NAD + 4-isopropylbenzyl alcohol => H+ + NADH + p-cumic aldehyde  (cytoplasm)
   Genes: AAD3 [YCR107W] or AAD4 [YDL243C] or AAD10 [YJR155W] or AAD14 [A0A0L8RBV1_SACEU] or YPL088W [A0A0L8RAL2_SACEU]

3052. Putative aryl-alcohol dehydrogenase AAD3 (EC 1.1.1.-) (reversible) (r_4178_REV)
   H+ + NADH + p-cumic aldehyde => NAD + 4-isopropylbenzyl alcohol  (cytoplasm)
   Genes: AAD3 [YCR107W] or AAD4 [YDL243C] or AAD10 [YJR155W] or AAD14 [A0A0L8RBV1_SACEU] or YPL088W [A0A0L8RAL2_SACEU]

3053. Putative aryl-alcohol dehydrogenase AAD3 (EC 1.1.1.-) (r_4179)
   NAD + 4-methylbenzyl alcohol => H+ + NADH + 4-methylbenzaldehyde  (cytoplasm)
   Genes: AAD3 [YCR107W] or AAD4 [YDL243C] or AAD10 [YJR155W] or AAD14 [A0A0L8RBV1_SACEU] or YPL088W [A0A0L8RAL2_SACEU]

3054. Putative aryl-alcohol dehydrogenase AAD3 (EC 1.1.1.-) (reversible) (r_4179_REV)
   H+ + NADH + 4-methylbenzaldehyde => NAD + 4-methylbenzyl alcohol  (cytoplasm)
   Genes: AAD3 [YCR107W] or AAD4 [YDL243C] or AAD10 [YJR155W] or AAD14 [A0A0L8RBV1_SACEU] or YPL088W [A0A0L8RAL2_SACEU]

3055. Benzyl alcohol:NAD+ oxidoreductase (r_4180), EC 1.1.1.-
   NAD + benzyl alcohol => H+ + NADH + benzaldehyde  (cytoplasm)
   Genes: AAD3 [YCR107W] or AAD4 [YDL243C] or AAD10 [YJR155W] or AAD14 [A0A0L8RBV1_SACEU] or YPL088W [A0A0L8RAL2_SACEU]

3056. Benzyl alcohol:NAD+ oxidoreductase (reversible) (r_4180_REV), EC 1.1.1.-
   H+ + NADH + benzaldehyde => NAD + benzyl alcohol  (cytoplasm)
   Genes: AAD3 [YCR107W] or AAD4 [YDL243C] or AAD10 [YJR155W] or AAD14 [A0A0L8RBV1_SACEU] or YPL088W [A0A0L8RAL2_SACEU]

3057. 4a-hydroxytetrahydrobiopterin hydro-lyase (r_4189), EC 4.2.1.96
   4a-Hydroxytetrahydrobiopterin => H2O + Dihydrobiopterin  (mitochondrion)
   Genes: YHL018W [A0A0L8RBB1_SACEU]

3058. 4a-hydroxytetrahydrobiopterin hydro-lyase (reversible) (r_4189_REV), EC 4.2.1.96
   H2O + Dihydrobiopterin => 4a-Hydroxytetrahydrobiopterin  (mitochondrion)
   Genes: YHL018W [A0A0L8RBB1_SACEU]

3059. 2-Deoxy-D-glucose 6-phosphate phosphohydrolase (r_4191), EC 3.1.3.68
   H2O + 2-deoxy-D-glucose 6-phosphate => phosphate + 2-deoxy-D-glucose  (cytoplasm)
   Genes: DOG2 [YHR043C] or DOG1 [YHR044C]

3060. 2-Deoxy-D-glucose 6-phosphate phosphohydrolase (reversible) (r_4191_REV), EC 3.1.3.68
   phosphate + 2-deoxy-D-glucose => H2O + 2-deoxy-D-glucose 6-phosphate  (cytoplasm)
   Genes: DOG2 [YHR043C] or DOG1 [YHR044C]

3061. Zinc transporter YKE4 (r_4194)
   Zn(2+) [cytoplasm] => Zn(2+) [endoplasmic reticulum]
   Genes: YKE4 [A0A0L8RI61_SACEU]

3062. Zinc transporter YKE4 (reversible) (r_4194_REV)
   Zn(2+) [endoplasmic reticulum] => Zn(2+) [cytoplasm]
   Genes: YKE4 [A0A0L8RI61_SACEU]

3063. Zn(2+) transport (reversible) (r_4591_REV)
   H+ [cytoplasm] + Zn(2+) [cytoplasm] => H+ [extracellular] + Zn(2+) [extracellular]
   Genes: ZRT1 [YGL255W] or ZRT2 [A0A0L8REM5_SACEU]

3064. Zn(2+) transport (r_4591)
   H+ [extracellular] + Zn(2+) [extracellular] => H+ [cytoplasm] + Zn(2+) [cytoplasm]
   Genes: ZRT1 [YGL255W] or ZRT2 [A0A0L8REM5_SACEU]

3065. Zinc transporter YKE4 (r_4195)
   Zn(2+) [mitochondrion] => Zn(2+) [vacuole]
   Genes: ZRC1 [A0A0L8RBI1_SACEU] or COT1 [YOR316C]

3066. Zinc transporter YKE4 (reversible) (r_4195_REV)
   Zn(2+) [vacuole] => Zn(2+) [mitochondrion]
   Genes: ZRC1 [A0A0L8RBI1_SACEU] or COT1 [YOR316C]

3067. Broad-range acid phosphatase DET1 (EC 3.1.3.-) (Decreased ergosterol transport protein 1) (r_4225)
   ATP [cytoplasm] + H2O [cytoplasm] + sterols [extracellular] => ADP [cytoplasm] + H+ [cytoplasm] + phosphate [cytoplasm] + sterols [cytoplasm]
   Genes: DET1 [A0A0L8RN69_SACEU] or YOL075C [A0A0L8RII3_SACEU]

3068. Broad-range acid phosphatase DET1 (EC 3.1.3.-) (Decreased ergosterol transport protein 1) (reversible) (r_4225_REV)
   ADP [cytoplasm] + H+ [cytoplasm] + phosphate [cytoplasm] + sterols [cytoplasm] => ATP [cytoplasm] + H2O [cytoplasm] + sterols [extracellular]
   Genes: DET1 [A0A0L8RN69_SACEU] or YOL075C [A0A0L8RII3_SACEU]

3069. 2-phenylacetamide amidohydrolase (r_4227), EC 3.5.1.4
   H2O + 2-Phenylacetamide => ammonium + phenylacetic acid  (cytoplasm)
   Genes: AMD2 [Saccharomyces_eubayanus@Seq_2450]

3070. R06790 (r_4568)
   H+ + phenylacetic acid => 4-hydroxyphenyl acetate  (cytoplasm)

3071. 2-phenylacetamide amidohydrolase (reversible) (r_4227_REV), EC 3.5.1.4
   ammonium + phenylacetic acid => H2O + 2-Phenylacetamide  (cytoplasm)
   Genes: AMD2 [Saccharomyces_eubayanus@Seq_2450]

3072. Monocarboxylic acid amide amidohydrolase (r_4229), EC 3.5.1.4
   H2O + Monocarboxylic acid amide => ammonium + Carboxylate  (cytoplasm)
   Genes: AMD2 [Saccharomyces_eubayanus@Seq_2450]

3073. Monocarboxylic acid amide amidohydrolase (reversible) (r_4229_REV), EC 3.5.1.4
   ammonium + Carboxylate => H2O + Monocarboxylic acid amide  (cytoplasm)
   Genes: AMD2 [Saccharomyces_eubayanus@Seq_2450]

3074. Probable amidase (EC 3.5.1.4) (r_4230)
   ammonium + Acrylic acid => H2O + Acrylamide  (cytoplasm)
   Genes: AMD2 [Saccharomyces_eubayanus@Seq_2450]

3075. Probable amidase (EC 3.5.1.4) (reversible) (r_4230_REV)
   H2O + Acrylamide => ammonium + Acrylic acid  (cytoplasm)
   Genes: AMD2 [Saccharomyces_eubayanus@Seq_2450]

3076. Acylamide aminohydrolase (r_4231), EC 3.5.1.4
   H2O + Benzamide => ammonium + Benzoate  (cytoplasm)
   Genes: AMD2 [Saccharomyces_eubayanus@Seq_2450]

3077. Acylamide aminohydrolase (reversible) (r_4231_REV), EC 3.5.1.4
   ammonium + Benzoate => H2O + Benzamide  (cytoplasm)
   Genes: AMD2 [Saccharomyces_eubayanus@Seq_2450]

3078. ATP:D-Gluconate 6-phosphotransferase (r_4232), EC 2.7.1.12
   ATP + D-gluconate => 6-phospho-D-gluconate + ADP + H+  (cytoplasm)
   Genes: YDR248C [A0A0L8RNR9_SACEU]

3079. ATP:D-Gluconate 6-phosphotransferase (r_4566), EC 2.7.1.12
   6-phospho-D-gluconate + ADP + H+ => ATP + D-gluconate  (cytoplasm)

3080. 6-phosphogluconate phosphatase (r_4567), EC 3.1.3.-, 3.1.3.2, 3.1.3.29
   6-phospho-D-gluconate => phosphate + D-gluconate  (cytoplasm)

3081. 6-Phospho-D-gluconate transport in/out via proton symport (reversible) (r_4458_REV)
   6-phospho-D-gluconate [cytoplasm] + H+ [cytoplasm] => H+ [extracellular] + 6-phospho-D-gluconate [extracellular]

3082. 6-Phospho-D-gluconate transport in/out via proton symport (r_4458)
   H+ [extracellular] + 6-phospho-D-gluconate [extracellular] => 6-phospho-D-gluconate [cytoplasm] + H+ [cytoplasm]

3083. acyl-CoA:sn-glycerol-3-phosphate 1-O-acyltransferase (r_4277), EC 2.3.1.51
   Acyl-CoA + 1-acyl-sn-glycerol 3-phosphate => CoA + 1,2-diacyl-sn-glycerol 3-phosphate  (endoplasmic reticulum)
   Genes: ICT1 [YLR099C] or LOA1 [A0A0L8RAG3_SACEU]

3084. acyl-CoA:sn-glycerol-3-phosphate 1-O-acyltransferase (reversible) (r_4277_REV), EC 2.3.1.51
   CoA + 1,2-diacyl-sn-glycerol 3-phosphate => Acyl-CoA + 1-acyl-sn-glycerol 3-phosphate  (endoplasmic reticulum)
   Genes: ICT1 [YLR099C] or LOA1 [A0A0L8RAG3_SACEU]

3085. D-Glyceraldehyde:NAD+ oxidoreductase (r_4291), EC 1.2.1.3
   D-glyceraldehyde + H2O + NAD => 2 H+ + NADH + D-Glycerate  (cytoplasm)
   Genes: HFD1 [A0A0L8RDC9_SACEU]

3086. D-Glyceraldehyde:NAD+ oxidoreductase (reversible) (r_4291_REV), EC 1.2.1.3
   2 H+ + NADH + D-Glycerate => D-glyceraldehyde + H2O + NAD  (cytoplasm)
   Genes: HFD1 [A0A0L8RDC9_SACEU]

3087. 2-Propyn-1-al:NAD+ oxidoreductase (r_4295), EC 1.2.1.3
   H2O + NAD + 2-Propynal => 2 H+ + NADH + Propynoate  (cytoplasm)
   Genes: HFD1 [A0A0L8RDC9_SACEU]

3088. 2-Propyn-1-al:NAD+ oxidoreductase (reversible) (r_4295_REV), EC 1.2.1.3
   2 H+ + NADH + Propynoate => H2O + NAD + 2-Propynal  (cytoplasm)
   Genes: HFD1 [A0A0L8RDC9_SACEU]

3089. D-Glucuronolactone:NAD+ oxidoreductase (r_4296), EC 1.2.1.3
   2 H2O + NAD + D-Glucuronolactone => 3 H+ + NADH + D-Glucarate  (cytoplasm)
   Genes: HFD1 [A0A0L8RDC9_SACEU]

3090. D-Glucuronolactone:NAD+ oxidoreductase (reversible) (r_4296_REV), EC 1.2.1.3
   3 H+ + NADH + D-Glucarate => 2 H2O + NAD + D-Glucuronolactone  (cytoplasm)
   Genes: HFD1 [A0A0L8RDC9_SACEU]

3091. 4-Trimethylammoniobutanal:NAD+ 1-oxidoreductase; 4-Trimethylammoniobutanal:NAD+ oxidoreductase (r_4297), EC 1.2.1.3
   H2O + NAD + 4-Trimethylammoniobutanal => H+ + NADH + 4-Trimethylammoniobutanoate  (cytoplasm)
   Genes: HFD1 [A0A0L8RDC9_SACEU]

3092. 4-Trimethylammoniobutanal:NAD+ 1-oxidoreductase; 4-Trimethylammoniobutanal:NAD+ oxidoreductase (reversible) (r_4297_REV), EC 1.2.1.3
   H+ + NADH + 4-Trimethylammoniobutanoate => H2O + NAD + 4-Trimethylammoniobutanal  (cytoplasm)
   Genes: HFD1 [A0A0L8RDC9_SACEU]

3093. (S)-Methylmalonate semialdehyde:NAD+ oxidoreductase (r_4298), EC 1.2.1.3
   H2O + NAD + (S)-Methylmalonate semialdehyde => 2 H+ + NADH + Methylmalonate  (cytoplasm)
   Genes: HFD1 [A0A0L8RDC9_SACEU]

3094. (S)-Methylmalonate semialdehyde:NAD+ oxidoreductase (reversible) (r_4298_REV), EC 1.2.1.3
   2 H+ + NADH + Methylmalonate => H2O + NAD + (S)-Methylmalonate semialdehyde  (cytoplasm)
   Genes: HFD1 [A0A0L8RDC9_SACEU]

3095. Imidazole acetaldehyde:NAD+ oxidoreductase (r_4299), EC 1.2.1.3
   H2O + NAD + Imidazole-4-acetaldehyde => H+ + NADH + Imidazole-4-acetate  (cytoplasm)
   Genes: HFD1 [A0A0L8RDC9_SACEU]

3096. Imidazole acetaldehyde:NAD+ oxidoreductase (reversible) (r_4299_REV), EC 1.2.1.3
   H+ + NADH + Imidazole-4-acetate => H2O + NAD + Imidazole-4-acetaldehyde  (cytoplasm)
   Genes: HFD1 [A0A0L8RDC9_SACEU]

3097. 3alpha,7alpha-Dihydroxy-5beta-cholestan-26-al:NAD+ oxidoreductase (r_4300), EC 1.2.1.3
   H2O + NAD + 3alpha,7alpha-Dihydroxy-5beta-cholestan-26-al => 2 H+ + NADH + 3alpha,7alpha-Dihydroxy-5beta-cholestanate  (cytoplasm)
   Genes: HFD1 [A0A0L8RDC9_SACEU]